Organism: Meleagris gallopavo. Proteins placed by automatic annotation (unreviewed entries).

Member: UDP-glucose--hexose-1-phosphate uridylyltransferase (EC 2.7.7.12). Genes: GALT (A0A803Y6S3)
  alpha-D-galactose 1-phosphate + UDP-alpha-D-glucose = alpha-D-glucose 1-phosphate + UDP-alpha-D-galactose [RHEA:13989]
Member: aldose 1-epimerase (EC 5.1.3.3). Genes: GALM (G1N660)
  alpha-D-galactose = beta-D-galactose [RHEA:28675]

Pathway: galactose metabolism (carbohydrate metabolism) in Meleagris gallopavo.
